Exchange and demand reactions in Paenibacillus curdlanolyticus YK9
Subsystem of EMBL GEMs Paenibacillus curdlanolyticus YK9, a genome-scale metabolic model of Paenibacillus curdlanolyticus YK9. It holds 170 reactions.

Boundary reactions, extracellular space, both ways: D-Glucose; H2O; 1,4-alpha-D-glucan; 2',3'-Cyclic AMP; 2',3'-Cyclic CMP; 2',3'-Cyclic GMP; 2',3'-Cyclic UMP; 2-Dehydro-D-gluconate; H+; 2 Hydroxymethyl phenol; 2-Phosphoglycolate; L-Leucine; 3'-AMP; 3'-cmp; 3'-GMP; 3 Hydroxyphenylacetic acid; 3-Methylbutanoic acid; 3-Oxoadipate; L-alanine-D-glutamate-meso-2,6-diaminoheptanedioate; 3'-UMP; Chloride; Dextrin; Starch; L-Arabinose; L Arabinitol; 4-Aminobutanoate; Acetaldehyde; N-Acetyl-D-glucosamine; Acetate; Phosphate; Adenosine; Ammonium; Adenine; D-Alanyl-D-alanine; D-Alanine; L-Glutamine; Cys-Gly; Maltose; Maltotriose; Starch n=1200 repeat units (300 repeat units amylose, 900 repeat units amylopectin, corresponds to potatoe starch); Amylose (n=300 repeat units, alpha-1,4-glc); N-Acetyl-D-glucosamine(anhydrous)N-Acetylmuramic acid; D Arabinose; Fe3+; Arbutin; L-Lysine; L-Phenylalanine; Potassium; Cellobiose; Methanol; R R 2 3 Butanediol; Butanesulfonate; Butanesulfonate; Butyrate (n-C4:0); Benzoate; Calcium; 1,5-Diaminopentane; Cellulose (n=4 repeating units); Citrate; Magnesium; Mn2+; Co2+; Zinc; CO2; Cu2+; O2; L-Glutamate; Cytidine; D-Lactate; Celluose (n=500 repeating units, beta-1,4 glc); D-Galacturonate; Ethanolamine; Ethanesulfonate; Ethanesulfonate; Ethanol; H2; Fe2+; D-Fructose; D-Galactose; Galactitol; D-Glucosamine; Reduced glutathione; D-Gluconate; D Gluconate; D-Glucarate; D-Glucuronate; Beta-1,3/1,4-glucan (Barley, n=1500, Glc beta1->3,4 Glc); Beta-1,3/1,4-glucan (Barley, n=6, Glc beta1->3,4 Glc); Beta-1,3/1,4-glucan (Barley, n=4, Glc beta1->3,4 Glc); Glycerol 3-phosphate; Glycogen (n=1500 repeat units) (glc alpha 1,4/6 glc); Glycerol; Guanosine; Oxidized glutathione; Hydrogen peroxide; Guanine; Hydrogen sulfide; Protoheme; Hexanesulfonate; 4-Hydroxyphenylacetate; Hydroquinone; Hypoxanthine; Taurine; Indole 3 acetaldehyde; L-Isoleucine; Isethionic acid; Isethionate; Alpha L Arabinan; Lactose; Laminaribiose; Laminarin (n=30 repeat units, beta -1,3 glc); D-Mannose; Mannotetraose; Two linked disacharide pentapeptide murein units (uncrosslinked, middle of chain); Two disacharide linked murein units, pentapeptide crosslinked tetrapeptide (A2pm->D-ala) (middle of chain); Two disacharide linked murein units, pentapeptide corsslinked tripeptide (A2pm->A2pm) (middle of chain); Three linked disacharide pentapeptide murein units (uncrosslinked, middle of chain); Three disacharide linked murein units (pentapeptide crosslinked tetrapeptide (A2pm->D-ala) tetrapeptide corsslinked tetrapeptide (A2pm->D-ala)) (middle of chain); Two disacharide linked murein units, tetrapeptide corsslinked tetrapeptide (A2pm->D-ala) (middle of chain); Three disacharide linked murein units (tetrapeptide crosslinked tetrapeptide (A2pm->D-ala) & tetrapeptide corsslinked tetrapeptide (A2pm->D-ala)) (middle of chain); Two linked disacharide pentapeptide and tetrapeptide murein units (uncrosslinked, middle of chain); Two linked disacharide tetrapeptide murein units (uncrosslinked, middle of chain); Two linked disacharide tetrapeptide and tripeptide murein units (uncrosslinked, middle of chain); Two linked disacharide pentapeptide and tripeptide murein units (uncrosslinked, middle of chain); L-Methionine; L Methionine S oxide; Molybdate; Undecaprenyl-diphospho-N-acetylmuramoyl-(N-acetylglucosamine)-L-ala-D-glu-meso-2,6-diaminopimeloyl-D-ala-D-ala; Undecaprenyl diphosphate; Methanesulfonate; Nitrite; Nitrate; Nitric oxide; Uridine; Undecaprenyl diphosphate galactose-rhamnose-mannose-abequose-acetyl; Phenylacetic acid; Phthiocerol dimycocerosate A (Mtb); Propionate (n-C3:0); O-Phospho-L-serine; Putrescine; Pullulan (n=1200 repeat units, alpha-1,4 and alph-1,6 bounds); Pyruvate; Sulfate; Urate; L-Valine; Raffinose; Spermidine; D-Ribose; Salicin; Sulfite.

Boundary reactions, extracellular space, both ways: Sulfur; Sulfoacetate; Sulfoacetate; Toluene; Thiosulfate; Undecaprenyl phosphate; Uracil; Xanthine; Xylan (12 backbone units, 3 glcur side chain); Xylan (4 backbone units, 1 glcur side chain); Xylan (8 backbone units, 2 glcur side chain); Xylotriose; D-Xylose; Xylobiose; L-Xylulose.

Boundary reactions, cytosol, leaves the system: P-Cresol; 4-Hydroxy-benzyl alcohol; 5'-deoxyribose; Bis-molybdopterin guanine dinucleotide; Siroheme.